Organism: Absicoccus porci. Proteins placed by automatic annotation (unreviewed entries).

Sub-pathway: IMP from hypoxanthine
Step 1 of 1: hypoxanthine phosphoribosyltransferase (EC 2.4.2.8). Genes: hpt (EDX97_06900, A0A3N0I2E7)
  IMP + diphosphate = hypoxanthine + 5-phospho-alpha-D-ribose 1-diphosphate [RHEA:17973]
  GMP + diphosphate = guanine + 5-phospho-alpha-D-ribose 1-diphosphate [RHEA:25424]

Pathway: IMP biosynthesis via salvage pathway (purine metabolism) in Absicoccus porci.
